Lipopolysaccharide biosynthesis in Pseudidiomarina gelatinasegens

Class: Bacterial outer membrane biogenesis. Proteins placed by automatic annotation (unreviewed entries).

Member: 3-deoxy-8-phosphooctulonate synthase (EC 2.5.1.55). Genes: kdsA (EGC76_00305, A0A443Z811)
  D-arabinose 5-phosphate + phosphoenolpyruvate + H2O = 3-deoxy-alpha-D-manno-2-octulosonate-8-phosphate + phosphate [RHEA:14053]
Member: Kdo2-lipid IVA acyltransferase (EC 2.3.1.241). Genes: lpxL (EGC76_05785, A0A451GFA0)
  an alpha-Kdo-(2->4)-alpha-Kdo-(2->6)-lipid IVA + a fatty acyl-[ACP] = an alpha-Kdo-(2->4)-alpha-Kdo-(2->6)-(acyl)-lipid IVA + holo-[ACP] [RHEA:69396]
